L-tryptophan biosynthesis in Novosphingobium umbonatum

Class: Amino-acid biosynthesis. Proteins placed by automatic annotation (unreviewed entries).

Sub-pathway: L-tryptophan from chorismate
Step 2 of 5: anthranilate phosphoribosyltransferase (EC 2.4.2.18). Genes: trpD (EOE18_14605, A0A3S2Y577)
  N-(5-phospho-beta-D-ribosyl)anthranilate + diphosphate = 5-phospho-alpha-D-ribose 1-diphosphate + anthranilate [RHEA:11768]
Step 3 of 5: phosphoribosylanthranilate isomerase (EC 5.3.1.24). Genes: trpF (EOE18_14180, A0A3S2UPP5)
  N-(5-phospho-beta-D-ribosyl)anthranilate = 1-(2-carboxyphenylamino)-1-deoxy-D-ribulose 5-phosphate [RHEA:21540]
Step 4 of 5: indole-3-glycerol-phosphate synthase (EC 4.1.1.48). Genes: trpC (EOE18_14600, A0A3S2VBR4)
  1-(2-carboxyphenylamino)-1-deoxy-D-ribulose 5-phosphate + H(+) = (1S,2R)-1-C-(indol-3-yl)glycerol 3-phosphate + CO2 + H2O [RHEA:23476]
Step 5 of 5: tryptophan synthase (EC 4.2.1.20). Genes: trpA (EOE18_14160, A0A3S3TLD6), trpB (EOE18_14165, A0A437N1H8)
  (1S,2R)-1-C-(indol-3-yl)glycerol 3-phosphate + L-serine = D-glyceraldehyde 3-phosphate + L-tryptophan + H2O [RHEA:10532]
